MapMan bin: nucleotide metabolism > phosphotransfer and pyrophosphatases > nucleoside diphosphate kinase
Species: Physcomitrium patens
Database: MapMan bin assignment (MapMan 3, cosmoss V1.6)
Identifier: 23.4.10
Parent bin: nucleotide metabolism > phosphotransfer and pyrophosphatases

Genes assigned to this bin (11):
- Pp1s56_113V6.1
- Pp1s165_12V6.1
- Pp1s6_425V6.1
- Pp1s15_126V6.1
- Pp1s165_17V6.1
- Pp1s276_21V6.1
- Pp1s74_25V6.1
- Pp1s165_13V6.1
- Pp1s5_222V6.1
- Pp1s5_222V6.2
- Pp1s217_28V6.1
